UBA3: predicted functional interactions
Reactome functional interaction network. Organism: Homo sapiens.

UBA3 has a predicted functional interaction (classifier score) with CAPN2 (0.91), RNF7 (0.89).